A KEGG organism pathway
Organism: Propithecus coquereli (Coquerel's sifaka) (Eukaryotes > Animals > Mammals > Primates)
Projected from a reference pathway through KEGG orthologs, so not all of it need apply to this organism.

Reaction sequence 1
1. C22970 => C22971. C22970 + H2O <=> C22971 + Hexadecanoic acid (R13398, EC 3.-.-.-). Catalysed by GPI inositol-deacylase: PGAP1 (105808075).
2. C22971 => C22963. C22971 + H2O <=> C22963 + Ethanolamine phosphate (R13399, EC 3.1.-.-). Catalysed by ethanolamine phosphate phosphodiesterase: MPPE1 (105814861).
3. C22963 => C22964. C22963 + H2O <=> C22964 + Unsaturated fatty acid (R13394, EC 3.1.1.-). Catalysed by post-GPI attachment to proteins factor 3: PGAP3 (105824360).
4. C22964 => C22965. C22964 + Stearoyl-CoA <=> C22965 + CoA (R13396, EC 2.3.1.-). Catalysed by post-GPI attachment to proteins factor 2: PGAP2 (105811504).

Reaction sequence 2 (genes listed for only part of it)
1. 1-Phosphatidyl-D-myo-inositol => (GlcNAc)1 (Ino-P)1. UDP-N-acetyl-D-glucosamine + 1-Phosphatidyl-D-myo-inositol <=> UDP + G00143 (R05916, EC 2.4.1.198). Catalysed by phosphatidylinositol N-acetylglucosaminyltransferase subunit A: PIGA (105805759); phosphatidylinositol N-acetylglucosaminyltransferase subunit H: PIGH (105819771); phosphatidylinositol N-acetylglucosaminyltransferase subunit C: PIGC (105821144); phosphatidylinositol N-acetylglucosaminyltransferase subunit Q: PIGQ (105822615); phosphatidylinositol N-acetylglucosaminyltransferase subunit P: PIGP (105806887); dolichol phosphate-mannose biosynthesis regulatory protein: DPM2 (105806538); phosphatidylinositol N-acetylglucosaminyltransferase subunit Y: PIGY (105812716), 105814412.
2. (GlcNAc)1 (Ino-P)1 => (GlcN)1 (Ino-P)1. Reaction R05917. No gene is listed for this step.
3. (GlcN)1 (Ino-P)1 => (GlcN)1 (Ino(acyl)-P)1. G00144 + Palmitoyl-CoA <=> G00145 + CoA (R05918, EC 2.3.-.-). Catalysed by glucosaminylphosphatidylinositol acyltransferase: PIGW (105813875).
4. (GlcN)1 (Ino(acyl)-P)1 => (GlcN)1 (Ino(acyl)-P)1 (Man)1. Dolichyl phosphate D-mannose + G00145 <=> Dolichyl phosphate + G00146 (R05919, EC 2.4.1.-). Catalysed by GPI mannosyltransferase 1 subunit M: PIGM (105824434); GPI mannosyltransferase 1 subunit X: PIGX (105806591).
5. (GlcN)1 (Ino(acyl)-P)1 (Man)1 <=> (GlcN)1 (Ino(acyl)-P)1 (Man)2. G00146 + Dolichyl phosphate D-mannose <=> G13128 + Dolichyl phosphate (R12350, EC 2.4.1.-). Catalysed by GPI mannosyltransferase 2: PIGV (105811729).
6. (GlcN)1 (Ino(acyl)-P)1 (Man)2 <=> (GlcN)1 (Ino(acyl)-P)1 (Man)2 (EtN)1 (P)1. Reaction R12351. No gene is listed for this step.
7. (GlcN)1 (Ino(acyl)-P)1 (Man)2 (EtN)1 (P)1 => (GlcN)1 (Ino(acyl)-P)1 (Man)3 (EtN)1 (P)1. Dolichyl phosphate D-mannose + G00148 <=> Dolichyl phosphate + G00149 (R05922, EC 2.4.1.-). Catalysed by GPI mannosyltransferase 3: PIGB (105821333).
8. (GlcN)1 (Ino(acyl)-P)1 (Man)3 (EtN)1 (P)1 => (GlcN)1 (Ino(acyl)-P)1 (Man)3 (EtN)2 (P)2. Phosphatidylethanolamine + G00149 <=> 1,2-Diacyl-sn-glycerol + G13044 (R08107, EC 2.7.-.-). Catalysed by GPI ethanolamine phosphate transferase 2/3 subunit F: PIGF (105817999); GPI ethanolamine phosphate transferase 3 subunit O: PIGO (105819958).
9. (GlcN)1 (Ino(acyl)-P)1 (Man)3 (EtN)2 (P)2 => (GlcN)1 (Ino(acyl)-P)1 (Man)3 (EtN)3 (P)3. Phosphatidylethanolamine + G13044 <=> 1,2-Diacyl-sn-glycerol + G13152 (R12702, EC 2.7.-.-). Catalysed by GPI ethanolamine phosphate transferase 2/3 subunit F: PIGF; ethanolamine phosphate transferase 2 subunit G: PIGG (105820292).

Further reactions
  (GlcN)1 (Ino-P)1 => 6-(alpha-D-glucosaminyl)-1D-myo-inositol. G00144 + H2O <=> 6-(alpha-D-glucosaminyl)-1D-myo-inositol + Phosphatidate (R06623, EC 3.1.4.50). Catalysed by glycosylphosphatidylinositol phospholipase D: GPLD1 (105805640).
  Dolichyl phosphate D-mannose + (GlcN)1 (Ino(acyl)-P)1 (Man)3 (EtN)1 (P)1 => (GlcN)1 (Ino(acyl)-P)1 (Man)4 (EtN)1 (P)1. Dolichyl phosphate D-mannose + G00149 <=> Dolichyl phosphate + G00140 (R07129, EC 2.4.1.-). Catalysed by GPI mannosyltransferase 4: PIGZ (105807297).
  (GlcN)1 (Ino(acyl)-P)1 (Man)4 (EtN)1 (P)1 + Phosphatidylethanolamine => (GlcN)1 (Ino(acyl)-P)1 (Man)4 (EtN)2 (P)2. Phosphatidylethanolamine + G00140 <=> 1,2-Diacyl-sn-glycerol + G00141 (R05923, EC 2.7.-.-). Catalysed by GPI ethanolamine phosphate transferase 2/3 subunit F: PIGF; GPI ethanolamine phosphate transferase 3 subunit O: PIGO.
  (GlcN)1 (Ino(acyl)-P)1 (Man)4 (EtN)2 (P)2 + Phosphatidylethanolamine => (GlcN)1 (Ino(acyl)-P)1 (Man)4 (EtN)3 (P)3. Phosphatidylethanolamine + G00141 <=> 1,2-Diacyl-sn-glycerol + G00151 (R05924, EC 2.7.-.-). Catalysed by GPI ethanolamine phosphate transferase 2/3 subunit F: PIGF; ethanolamine phosphate transferase 2 subunit G: PIGG.
  C22972 => Hexadecanoic acid + C22966. C22972 + H2O <=> C22966 + Hexadecanoic acid (R12687, EC 3.-.-.-). Catalysed by GPI inositol-deacylase: PGAP1.
  C22966 => C22967. C22966 + H2O <=> C22967 + Unsaturated fatty acid (R13395, EC 3.1.1.-). Catalysed by post-GPI attachment to proteins factor 3: PGAP3.
  (GlcN)1 (Man)3 (EtN)2 (P)2 (protein)1 (Ino-P)1 => (GalNAc)1 (GlcN)1 (Man)3 (EtN)2 (P)2 (protein)1 (Ino-P)1. UDP-N-acetyl-D-galactosamine + G13046 <=> UDP + G13350 (R13390). Catalysed by post-GPI attachment to proteins factor 4: PGAP4 (105805383).
  (GalNAc)1 (GlcN)1 (Man)3 (EtN)2 (P)2 (protein)1 (Ino-P)1 => (Gal)1 (GalNAc)1 (GlcN)1 (Man)3 (EtN)2 (P)2 (protein)1 (Ino-P)1. UDP-D-galactose + G13350 <=> UDP + G13351 (R13391, EC 2.4.1.62). Catalysed by ganglioside galactosyltransferase: B3GALT4 (105821666).

Other genes on the map
  PIGU (105804953): phosphatidylinositol glycan anchor biosynthesis class U protein [K05293]
  GPAA1 (105813422): glycosylphosphatidylinositol anchor attachment 1 protein isoform X1 [K05289]
  PIGS (105813576): GPI transamidase component PIG-S isoform X1 [K05291]
  PIGT (105821253): GPI transamidase component PIG-T isoform X1 [K05292]
  PIGK (105823790): GPI-anchor transamidase [K05290]

Compounds on the reference map, across all species
Palmitoyl-CoA; Hexadecanoic acid; Ethanolamine phosphate; Phosphatidylethanolamine; Stearoyl-CoA; 1-Phosphatidyl-D-myo-inositol; Cerotoyl-CoA; C22963; C22964; C22965; C22966; C22967; C22968; C22970; C22971; C22972; (GlcN)1 (Ino(acyl)-P)1 (Man)4 (EtN)1 (P)1; (GlcN)1 (Ino(acyl)-P)1 (Man)4 (EtN)2 (P)2; (GlcN)1 (Ino(acyl)-P)1 (Man)4 (EtN)3 (P)3 (protein)1; (GlcNAc)1 (Ino-P)1; (GlcN)1 (Ino-P)1; (GlcN)1 (Ino(acyl)-P)1; (GlcN)1 (Ino(acyl)-P)1 (Man)1; (GlcN)1 (Ino(acyl)-P)1 (Man)2 (EtN)1 (P)1; (GlcN)1 (Ino(acyl)-P)1 (Man)3 (EtN)1 (P)1; (GlcN)1 (Ino(acyl)-P)1 (Man)4 (EtN)3 (P)3; UDP-N-acetyl-D-glucosamine; Dolichyl phosphate D-mannose; 6-(alpha-D-glucosaminyl)-1D-myo-inositol; (GlcN)1 (Ino(acyl)-P)1 (Man)3 (EtN)2 (P)2; (GlcN)1 (Man)3 (EtN)2 (P)2 (protein)1 (Ino-P)1; (GlcN)1 (Ino(acyl)-P)1 (Man)2; (GlcN)1 (Ino(acyl)-P)1 (Man)3 (EtN)3 (P)3 (protein)1; (GlcN)1 (Man)3 (EtN)3 (P)3 (protein)1 (Ino-P)1; (GlcN)1 (Ino(acyl)-P)1 (Man)3 (EtN)3 (P)3; (GalNAc)1 (GlcN)1 (Man)3 (EtN)2 (P)2 (protein)1 (Ino-P)1; (Gal)1 (GalNAc)1 (GlcN)1 (Man)3 (EtN)2 (P)2 (protein)1 (Ino-P)1; (Gal)1 (GalNAc)1 (GlcN)1 (Man)3 (Neu5Ac)1 (EtN)2 (P)2 (protein)1 (Ino-P)1; (GlcN)1 (Man)4 (EtN)3 (P)3 (protein)1 (Ino-P)1; (GlcN)1 (Man)4 (EtN)3 (P)3 (protein)1 (Cer)1 (Ino-P)1; (GlcN)1 (Man)4 (EtN)2 (P)2 (protein)1 (Cer)1 (Ino-P)1; (GlcN)1 (Man)4 (EtN)1 (P)1 (protein)1 (Cer)1 (Ino-P)1; (GlcN)1 (Man)5 (EtN)1 (P)1 (protein)1 (Cer)1 (Ino-P)1; (GlcN)1 (Man)4 (EtN)2 (P)2 (protein)1 (Ino-P)1; (GlcN)1 (Man)4 (EtN)1 (P)1 (protein)1 (Ino-P)1

This pathway is Glycosylphosphatidylinositol (GPI)-anchor biosynthesis - Propithecus coquereli (Coquerel's sifaka).
KEGG pathway pcoq00563
Class: Metabolism > Glycan biosynthesis and metabolism

Cell surface proteins can be attached to the cell membrane via the glycolipid structure called glycosylphosphatidylinositol (GPI) anchor. Hundreds of GPI-anchored proteins have been identified in many eukaryotes ranging from protozoa and fungi to mammals. All protein-linked GPI anchors share a common core structure, characterized by the substructure Man (a1-4) GlcN (a1-6) myo-inositol-1P-lipid. Biosynthesis of GPI anchors proceeds in three stages: (i) preassembly of a GPI precursor in the ER membrane, (ii) attachment of the GPI to the C-terminus of a newly synthesized protein in the lumen of the ER, and (iii) lipid remodeling and/or carbohydrate side-chain modifications in the ER and the Golgi. Defects of GPI anchor biosynthesis gene result in a genetic disorder, paroxysmal nocturnal hemoglobinuria.

Modules complete in this genome
  GPI-anchor remodeling (M00983)

Related pathways
  N-Glycan biosynthesis; Glycerophospholipid metabolism
